(R)-pantothenate biosynthesis in Metabacillus indicus

Class: Cofactor biosynthesis. Proteins placed by automatic annotation (unreviewed entries).

Sub-pathway: (R)-pantoate from 3-methyl-2-oxobutanoate
Step 1 of 2: 3-methyl-2-oxobutanoate hydroxymethyltransferase (EC 2.1.2.11). Genes: panB (GS18_0209390, A0A084H0A4)
  (6R)-5,10-methylene-5,6,7,8-tetrahydrofolate + 3-methyl-2-oxobutanoate + H2O = 2-dehydropantoate + (6S)-5,6,7,8-tetrahydrofolate [RHEA:11824]
Step 2 of 2: 2-dehydropantoate 2-reductase (EC 1.1.1.169). Genes: GS18_0204235 (A0A084H3H9)
  (R)-pantoate + NADP(+) = 2-dehydropantoate + NADPH + H(+) [RHEA:16233]

Sub-pathway: beta-alanine from L-aspartate
Step 1 of 1: aspartate 1-decarboxylase (EC 4.1.1.11). Genes: panD (GS18_0209380, A0A084H0A2)
  L-aspartate + H(+) = beta-alanine + CO2 [RHEA:19497]

Sub-pathway: (R)-pantothenate from (R)-pantoate and beta-alanine
Step 1 of 1: pantoate--beta-alanine ligase (AMP-forming) (EC 6.3.2.1). Genes: panC (GS18_0209385, A0A084H0A3)
  (R)-pantoate + beta-alanine + ATP = (R)-pantothenate + AMP + diphosphate + H(+) [RHEA:10912]
